Organism: Sagittula marina. Proteins placed by automatic annotation (unreviewed entries).

Sub-pathway: iminoaspartate from L-aspartate (oxidase route)
Step 1 of 1: L-aspartate oxidase (EC 1.4.3.16). Genes: GGQ68_003755 (A0A7W6GUE4)
  L-aspartate + O2 = iminosuccinate + H2O2 [RHEA:25876]

Sub-pathway: nicotinate D-ribonucleotide from nicotinate
Step 1 of 1: nicotinate phosphoribosyltransferase (EC 6.3.4.21). Genes: pncB (GGQ68_004079, A0A7W6DR79)
  5-phospho-alpha-D-ribose 1-diphosphate + nicotinate + ATP + H2O = nicotinate beta-D-ribonucleotide + ADP + phosphate + diphosphate [RHEA:36163]

Sub-pathway: quinolinate from L-kynurenine
Step 2 of 3: kynureninase (EC 3.7.1.3). Genes: kynU (GGQ68_002970, A0A7W6GTA7)
  3-hydroxy-L-kynurenine + H2O = 3-hydroxyanthranilate + L-alanine + H(+) [RHEA:25143]
  L-kynurenine + H2O = anthranilate + L-alanine + H(+) [RHEA:16813]

Sub-pathway: quinolinate from iminoaspartate
Step 1 of 1: quinolinate synthase (EC 2.5.1.72). Genes: nadA (GGQ68_003754, A0A7W6GU34)
  iminosuccinate + dihydroxyacetone phosphate = quinolinate + phosphate + 2 H2O + H(+) [RHEA:25888]

Sub-pathway: nicotinate D-ribonucleotide from quinolinate
Step 1 of 1: nicotinate-nucleotide diphosphorylase (carboxylating) (EC 2.4.2.19). Genes: GGQ68_003756 (A0A7W6GVJ6)
  nicotinate beta-D-ribonucleotide + CO2 + diphosphate = quinolinate + 5-phospho-alpha-D-ribose 1-diphosphate + 2 H(+) [RHEA:12733]

Sub-pathway: deamido-NAD(+) from nicotinate D-ribonucleotide
Step 1 of 1: nicotinate-nucleotide adenylyltransferase (EC 2.7.7.18). Genes: nadD (GGQ68_001159, A0A7W6GRQ6)
  nicotinate beta-D-ribonucleotide + ATP + H(+) = deamido-NAD(+) + diphosphate [RHEA:22860]

Sub-pathway: NAD(+) from deamido-NAD(+) (L-Gln route)
Step 1 of 1: NAD(+) synthase (glutamine-hydrolyzing) (EC 6.3.5.1). Genes: nadE (GGQ68_004112, A0A7W6DS12)
  deamido-NAD(+) + L-glutamine + ATP + H2O = L-glutamate + AMP + diphosphate + NAD(+) + H(+) [RHEA:24384]

Pathway: NAD(+) biosynthesis (cofactor biosynthesis) in Sagittula marina.
